Protoheme biosynthesis in Habropoda laboriosa

Class: Porphyrin-containing compound metabolism. Proteins placed by automatic annotation (unreviewed entries).

Sub-pathway: protoheme from protoporphyrin-IX
Step 1 of 1: protoporphyrin ferrochelatase (EC 4.98.1.1). Genes: WH47_04424 (A0A0L7QWW4)
  heme b + 2 H(+) = protoporphyrin IX + Fe(2+) [RHEA:22584]
